Negative regulation of MAPK pathway

Organism: Mus musculus
Source: Reactome R-MMU-5675221

Inferred computationally, by protein orthology, from the curated human pathway; names of forms and residue numbers follow that pathway's proteins.

Parent pathway: RAF/MAP kinase cascade
Child pathways:
- Negative feedback regulation of MAPK pathway

Evidence (PubMed): 19219045, 19158341, 21779496, 23443682, 17496916, 16892053, 15664191

Steps, following the curated links (steps without a link are placed after those that make their inputs):

(1) PP5 dephosphorylates RAF1 S338
Reaction: p21RAS:GTP:activated RAF1 homo/heterodimer [plasma membrane] + H2O [cytosol] => p21RAS:GTP:dephosphorylated RAF1 homo/heterodimer [plasma membrane] + Pi [cytosol]
Enzyme or catalyst: PPP5C [cytosol], protein serine/threonine phosphatase activity (EC 3.1.3.16)
Where:
  p21RAS:GTP:activated RAF1 homo/heterodimer = complex of 14-3-3 beta,alpha dimer, p21 RAS:GTP, p-S338,Y341,T491,S494,S621 RAF1 (Raf1), 'activator' RAFs
  14-3-3 beta,alpha dimer = complex of 2 Ywhab
  p21 RAS:GTP = complex of mature p21 RAS, GTP
  mature p21 RAS = any of S-Farn-Me-PalmS KRAS4A (Kras), S-Farn-Me PalmS NRAS (Nras), S-Farn-Me-2xPalmS HRAS (Hras), S-Farn-Me KRAS4B (Kras)
  S-Farn-Me-PalmS KRAS4A (Kras): with S-farnesyl-L-cysteine methyl ester at 186, S-palmitoyl-L-cysteine at 180
  S-Farn-Me PalmS NRAS (Nras): with S-farnesyl-L-cysteine methyl ester at 186, S-palmitoyl-L-cysteine at 181
  S-Farn-Me-2xPalmS HRAS (Hras): with S-farnesyl-L-cysteine methyl ester at 186, S-palmitoyl-L-cysteine at 181, S-palmitoyl-L-cysteine at 184
  S-Farn-Me KRAS4B (Kras): with S-farnesyl-L-cysteine methyl ester at 185
  p-S338,Y341,T491,S494,S621 RAF1 (Raf1): with O-phospho-L-serine at 621, O4'-phospho-L-tyrosine at 341, O-phospho-L-serine at 338, O-phospho-L-threonine at 491, O-phospho-L-serine at 494
  'activator' RAFs = any of p-S446,S729-BRAF (Braf), p-S299,S302,T452,T455,S582 ARAF (Araf), p-S338,Y341,T491,S494,S621 RAF1 (Raf1), p-S446,T599,S602,S729 BRAF (Braf), p-S311,Y602 KSR1 (Ksr1)
  p-S446,S729-BRAF (Braf): with O-phospho-L-serine at 446, O-phospho-L-serine at 729
  p-S299,S302,T452,T455,S582 ARAF (Araf): with O-phospho-L-serine at 582, O-phospho-L-serine at 299, O4'-phospho-L-tyrosine at 302, O-phospho-L-threonine at 452, O-phospho-L-threonine at 455
  p-S446,T599,S602,S729 BRAF (Braf): with O-phospho-L-serine at 446, O-phospho-L-serine at 729, O-phospho-L-threonine at 599, O-phospho-L-serine at 602
  p-S311,Y602 KSR1 (Ksr1): with O-phospho-L-serine at 311, O4'-phospho-L-tyrosine at 602
  p21RAS:GTP:dephosphorylated RAF1 homo/heterodimer = complex of 14-3-3 beta,alpha dimer, p21 RAS:GTP, 'activator' RAFs, p-Y341,T491,S494,S621 RAF1 (Raf1)
  p-Y341,T491,S494,S621 RAF1 (Raf1): with O-phospho-L-serine at 621, O4'-phospho-L-tyrosine at 341, O-phospho-L-threonine at 491, O-phospho-L-serine at 494
Evidence (PubMed): 21779496, 16892053
Leads to: step 2

(2) PP2A dephosphorylates RAF1
Reaction: p21RAS:GTP:dephosphorylated RAF1 homo/heterodimer [plasma membrane] + H2O [cytosol] => p21RAS:GTP:p-S621 RAF1 homo/heterodimer [plasma membrane] + Pi [cytosol]
Enzyme or catalyst: PP2A [cytosol], protein serine/threonine phosphatase activity (EC 3.1.3.16)
Activators (+): phospho-hyperphosphorylated RAF1 (Raf1) [plasma membrane]
Where:
  p21RAS:GTP:p-S621 RAF1 homo/heterodimer = complex of 14-3-3 beta,alpha dimer, p21 RAS:GTP, 'activator' RAFs, p-S621-RAF1 (Raf1)
  p-S621-RAF1 (Raf1): with O-phospho-L-serine at 621
  PP2A = complex of PP2A regulatory subunit B56, PP2A-subunit A, PP2A-catalytic subunit C
  PP2A regulatory subunit B56 = any of Ppp2r5a, Ppp2r5b, Ppp2r5d, Ppp2r5c, Ppp2r5e
  PP2A-subunit A = any of PP2A A subunit (Ppp2r1a), Ppp2r1b
  PP2A-catalytic subunit C = any of PPP2CA, PPP2CB
  phospho-hyperphosphorylated RAF1 (Raf1): with O-phospho-L-serine at 621, O4'-phospho-L-tyrosine at 341, O-phospho-L-serine at 338, O-phospho-L-threonine at 491, O-phospho-L-serine at 494, O-phospho-L-serine at 29, O-phospho-L-serine at 43, O-phospho-L-serine at 259, O-phospho-L-serine at 296, O-phospho-L-serine at 301, O-phospho-L-serine at 642
Evidence (PubMed): 21779496, 15664191

(3) PTPN3 binds p-T183,Y185 MAPK12
Reaction: p-T183,Y185-MAPK12 (Mapk12) + PTPN3 => PTPN3:p-T183,Y185-MAPK12
Location: cytosol
Where:
  p-T183,Y185-MAPK12 (Mapk12): with O-phospho-L-threonine at 183, O-phospho-L-threonine at 185
  PTPN3:p-T183,Y185-MAPK12 = complex of p-T183,Y185-MAPK12 (Mapk12), PTPN3
Evidence (PubMed): 15851477, 25314968, 20332238
Leads to: step 5

(4) MAPK12 phosphorylates PTPN3
Reaction: ATP + PTPN3:p-T183,Y185-MAPK12 => ADP + p-S459 PTPN3:p-T183,Y185-MAPK12
Location: cytosol
Enzyme or catalyst: PTPN3:p-T183,Y185-MAPK12, protein serine/threonine kinase activity (active unit: MAPK12) (EC 2.7.11.-)
Where:
  p-S459 PTPN3:p-T183,Y185-MAPK12 = complex of p-S459 PTPN3 (Ptpn3), p-T183,Y185-MAPK12 (Mapk12)
  p-S459 PTPN3 (Ptpn3): with O-phospho-L-serine at 459
Evidence (PubMed): 22730326, 15851477, 25314968, 20332238

(5) PTPN3 dephosphorylates MAPK12
Reaction: 2 H2O + PTPN3:p-T183,Y185-MAPK12 => MAPK12 + PTPN3 + 2 Pi
Location: cytosol
Enzyme or catalyst: PTPN3:p-T183,Y185-MAPK12, protein tyrosine phosphatase activity (active unit: PTPN3) (EC 3.1.3.48)
Evidence (PubMed): 15851477, 25314968, 20332238

(6) PTPN7 binds p-T,Y-MAPK
Reaction: p-ERK dimer + PTPN7 => PTPN7:p-T,Y-MAPK dimers
Location: cytosol
Where:
  p-ERK dimer = any of p-T202, Y204 MAPK3 dimer, p-T185,Y187 MAPK1 dimer
  p-T202, Y204 MAPK3 dimer = complex of 2 p-T202,Y204-MAPK3 (Mapk3)
  p-T202,Y204-MAPK3 (Mapk3): with O-phospho-L-threonine at 202, O4'-phospho-L-tyrosine at 204
  p-T185,Y187 MAPK1 dimer = complex of 2 p-T185,Y187-MAPK1 (Mapk1)
  p-T185,Y187-MAPK1 (Mapk1): with O-phospho-L-threonine at 185, O4'-phospho-L-tyrosine at 187
  PTPN7:p-T,Y-MAPK dimers = complex of p-ERK dimer, PTPN7
Evidence (PubMed): 10415025, 12583813, 10206983, 10702794
Follows, from another pathway: p-T,Y MAPKs dimerize (in Frs2-mediated activation)
Leads to: step 7

(7) PTPN7 dephosphorylates ERKs
Reaction: PTPN7:p-T,Y-MAPK dimers + 2 H2O => PTPN7:p-T-MAPK dimers + 2 Pi
Location: cytosol
Enzyme or catalyst: PTPN7:p-T,Y-MAPK dimers, non-membrane spanning protein tyrosine phosphatase activity (active unit: PTPN7) (EC 3.1.3.48)
Where:
  PTPN7:p-T-MAPK dimers = complex of p-T-ERK dimers, PTPN7
  p-T-ERK dimers = any of p-T185-MAPK1 dimer, p-T203 MAPK3 dimer
  p-T185-MAPK1 dimer = complex of 2 p-T185-MAPK1 (Mapk1)
  p-T185-MAPK1 (Mapk1): with O-phospho-L-threonine at 185
  p-T203 MAPK3 dimer = complex of 2 p-T202-MAPK3 (Mapk3)
  p-T202-MAPK3 (Mapk3): with O-phospho-L-threonine at 202
Evidence (PubMed): 10702794, 10206983

(8) BRAP binds RAS:GTP
Reaction: p21 RAS:GTP [plasma membrane] + BRAP [cytosol] => p21 RAS:GTP:BRAP [plasma membrane]
Where:
  p21 RAS:GTP:BRAP = complex of p21 RAS:GTP, BRAP
Evidence (PubMed): 14724641, 18332145, 19091743, 23105109
Leads to: step 9

(9) BRAP autoubiquitinates
Reaction: p21 RAS:GTP:BRAP [plasma membrane] + ubiquitin [cytosol] => p21 RAS:GTP:ub-BRAP [plasma membrane]
Enzyme or catalyst: p21 RAS:GTP:BRAP [plasma membrane], ubiquitin protein ligase activity (active unit: BRAP) (EC 2.3.2.-)
Where:
  ubiquitin = any of Ubiquitin (Uba52), Ubiquitin (Ubb 1), Ubiquitin (Pps27a) (Rps27a), Rps27a(77-152), Ubiquitin (Ubc 1), Ubiquitin (Ubc 2), Ubiquitin (Ubc 3), Ubiquitin related 1 (Ubc r1), Ubiquitin (Ubc 4), Ubiquitin (Ubc 5), Ubiquitin (Ubc 6), Ubiquitin (Ubc 7), Ubiquitin (Ubc 8)
  p21 RAS:GTP:ub-BRAP = complex of Brap {ubiquitinylated lysine}, p21 RAS:GTP
Evidence (PubMed): 14724641, 18332145, 19091743

(10) BRAP binds KSR1:MARK3
Reaction: BRAP + KSR1:MARK3 => BRAP:KSR1:MARK3
Location: cytosol
Where:
  KSR1:MARK3 = complex of MARK3, KSR1
  BRAP:KSR1:MARK3 = complex of BRAP, KSR1:MARK3
Evidence (PubMed): 14724641, 18332145, 19091743

(11) Nuclear DUSPs dephosphorylate MAPKs
Reaction: p-T,Y MAPK monomers and dimers [nucleoplasm] + H2O [cytosol] => MAPK monomers and dimers [nucleoplasm] + Pi [nucleoplasm]
Enzyme or catalyst: nuclear MAPK DUSPs [nucleoplasm], protein tyrosine/serine/threonine phosphatase activity (EC 3.1.3)
Where:
  p-T,Y MAPK monomers and dimers = any of p-T,Y MAPK dimers, p-T,Y MAPKs
  p-T,Y MAPK dimers = any of p-T202, Y204 MAPK3 dimer, p-Y185,Y187 MAPK1 dimer
  p-Y185,Y187 MAPK1 dimer = complex of 2 p-T185,Y187-MAPK1 (Mapk1)
  p-T,Y MAPKs = any of p-T185,Y187-MAPK1 (Mapk1), p-T202,Y204-MAPK3 (Mapk3)
  MAPK monomers and dimers = any of MAPK1, MAPK3, MAPK1 dimer, MAPK3 dimer
  MAPK1 dimer = complex of 2 MAPK1
  MAPK3 dimer = complex of 2 MAPK3
  nuclear MAPK DUSPs = any of DUSP5, DUSP1, DUSP2, DUSP4, DUSP8, DUSP10, DUSP16
Evidence (PubMed): 22569528, 20463170, 17208316
Follows, from another pathway: Phosphorylated MAPKs translocate into the nucleus (in RAF/MAP kinase cascade)

(12) PEBP1 binds activated RAF1
Reaction: p21RAS:GTP:activated RAF1 homo/heterodimer [plasma membrane] + PEBP1 [cytosol] => p21 RAS:GTP:activated RAF1 homo/heterodimer:PEBP1 [plasma membrane]
Where:
  p21 RAS:GTP:activated RAF1 homo/heterodimer:PEBP1 = complex of p21RAS:GTP:activated RAF1 homo/heterodimer, PEBP1
Evidence (PubMed): 10757792, 19158341, 18294816, 25597358, 10490027, 17097642

(13) PAQR3 binds inactive RAFs
Reaction: PAQR3 [Golgi membrane] + inactive RAFs [cytosol] => PAQR3:inactive RAFs [Golgi membrane]
Where:
  inactive RAFs = any of p-S259,S621-RAF1 (Raf1), p-S214,S582 ARAF (Araf), p-S365,S446,S729 BRAF (Braf)
  p-S259,S621-RAF1 (Raf1): with O-phospho-L-serine at 259, O-phospho-L-serine at 621
  p-S214,S582 ARAF (Araf): with O-phospho-L-serine at 214, O-phospho-L-serine at 582
  p-S365,S446,S729 BRAF (Braf): with O-phospho-L-serine at 365, O-phospho-L-serine at 446, O-phospho-L-serine at 729
  PAQR3:inactive RAFs = complex of PAQR3, inactive RAFs
Evidence (PubMed): 18547165, 18515281, 17724343

(14) Cytosolic DUSPs dephosphorylate MAPKs
Reaction: p-T,Y MAPK monomers and dimers + H2O => MAPK monomers and dimers + Pi
Location: cytosol
Enzyme or catalyst: cytosolic MAPK DUSPs, protein tyrosine/serine/threonine phosphatase activity (EC 3.1.3)
Where:
  cytosolic MAPK DUSPs = any of DUSP6, DUSP7, DUSP9, DUSP16, DUSP10, DUSP8
Evidence (PubMed): 22569528, 20463170, 17208316
Follows, from another pathway: p-T,Y MAPKs dimerize (in Frs2-mediated activation)

Participating genes (sub-pathways included) (43): Araf, Braf, Brap, Dusp1, Dusp10, Dusp16, Dusp2, Dusp4, Dusp5, Dusp6, Dusp7, Dusp8, Dusp9, Hras, Kras, Ksr1, Map2k1, Map2k2, Mapk1, Mapk12, Mapk3, Mark3, Nras, Paqr3, Pebp1, Ppp2ca, Ppp2cb, Ppp2r1a, Ppp2r1b, Ppp2r5a, Ppp2r5b, Ppp2r5c, Ppp2r5d, Ppp2r5e, Ppp5c, Ptpn3, Ptpn7, Raf1, Rps27a, Uba52, Ubb, Ubc, Ywhab